Pathway: Protein export - Saccharolobus caldissimus
KEGG pathway scas03060
Organism: Saccharolobus caldissimus (Prokaryotes > Archaea > Thermoproteota > Saccharolobus)
Projected from a reference pathway through KEGG orthologs, so not all of it need apply to this organism.
Only part of this genome's gene assignments is listed here.
Class: Genetic Information Processing > Folding, sorting and degradation

[Genes]
  SACC_06520: preprotein translocase subunit SecY [K03076]
  SACC_00770: signal recognition particle subunit SRP19 [K03105]
  SACC_08580: signal recognition particle protein [K03106; EC 3.6.5.4]
  SACC_02560: fused signal recognition particle receptor [K03110]
  SACC_08060: signal peptidase I [K13280; EC 3.4.21.89]
